One subsystem of EMBL GEMs Pedobacter insulae DSM 18684, a genome-scale metabolic model of Pedobacter insulae DSM 18684: 11 reactions and 11 genes.
The model file names no subsystems; reactions are grouped by the subsystem or pathway that their identifiers have in BiGG, VMH, KEGG or MetaCyc, so a group may be only a fragment of its pathway.

reaction | equation | compartment | EC | gene rule | PMID
3-deoxy -D-manno-octulosonic -acid 8-phosphate synthase | D-Arabinose 5-phosphate + H2O + Phosphoenolpyruvate → 3-Deoxy-D-manno-octulosonate 8-phosphate + Phosphate | cytosol | 2.5.1.55 | WP_090998055.1 | -
3-deoxy-manno-octulosonate-8-phosphatase | H2O + 3-Deoxy-D-manno-octulosonate 8-phosphate → 3-Deoxy-D-manno-2-octulosonate + Phosphate | cytosol | 3.1.3.45 | WP_090992641.1 | -
3-deoxy-manno-octulosonate cytidylyltransferase | CTP + 3-Deoxy-D-manno-2-octulosonate → CMP-3-deoxy-D-manno-octulosonate + Diphosphate | cytosol | 2.7.7.38 | WP_090997892.1 | -
3-deoxy-D-manno-octulosonic acid transferase | CMP-3-deoxy-D-manno-octulosonate + 2,3,2'3'-Tetrakis(beta-hydroxymyristoyl)-D-glucosaminyl-1,6-beta-D-glucosamine 1,4'-bisphosphate → CMP + H+ + KDO-lipid IV(A) | cytosol | 2.4.99.12 | WP_090992008.1 | -
3-deoxy-D-manno-octulosonic acid transferase | CMP-3-deoxy-D-manno-octulosonate + KDO-lipid IV(A) → CMP + H+ + KDO(2)-lipid IV(A) | cytosol | 2.4.99.13 | WP_090992008.1 | -
UDP-N-acetylglucosamine acyltransferase | (R)-3-Hydroxytetradecanoyl-[acyl-carrier protein] + UDP-N-acetyl-D-glucosamine ⇌ Acyl carrier protein + UDP-3-O-(3-hydroxytetradecanoyl)-N-acetylglucosamine | cytosol | 2.3.1.129 | WP_090993606.1 or (WP_031266521.1 and WP_090993606.1) | -
UDP-3-O-acetylglucosamine deacetylase | H2O + UDP-3-O-(3-hydroxytetradecanoyl)-N-acetylglucosamine → Acetate + UDP-3-O-(3-hydroxytetradecanoyl)-D-glucosamine | cytosol | 3.5.1.108 | WP_090993604.1 | -
UDP-3-O-(3-hydroxymyristoyl)glucosamine acyltransferase | (R)-3-Hydroxytetradecanoyl-[acyl-carrier protein] + UDP-3-O-(3-hydroxytetradecanoyl)-D-glucosamine → Acyl carrier protein + H+ + UDP-2,3-bis(3-hydroxytetradecanoyl)glucosamine | cytosol | 2.3.1.191 | WP_090993602.1 | -
Lipid A disaccaride synthase | 2,3-Bis(3-hydroxytetradecanoyl)-beta-D-glucosaminyl 1-phosphate + UDP-2,3-bis(3-hydroxytetradecanoyl)glucosamine → H+ + Lipid A Disaccharide + UDP | cytosol | 2.4.1.182 | WP_090996724.1 | -
Tetraacyldisaccharide 4'kinase | ATP + Lipid A Disaccharide → ADP + H+ + 2,3,2'3'-Tetrakis(beta-hydroxymyristoyl)-D-glucosaminyl-1,6-beta-D-glucosamine 1,4'-bisphosphate | cytosol | 2.7.1.130 | WP_090992888.1 | -
UDP-sugar hydrolase | H2O + UDP-2,3-bis(3-hydroxytetradecanoyl)glucosamine → 2 H+ + 2,3-Bis(3-hydroxytetradecanoyl)-beta-D-glucosaminyl 1-phosphate + UMP | cytosol | 3.6.1.54 | WP_090991627.1 | -

Genes: WP_090997892.1, WP_090992641.1, WP_090998055.1, WP_090996724.1, WP_090992008.1, WP_090992888.1, WP_090993602.1, WP_090993606.1, WP_031266521.1, WP_090993604.1, WP_090991627.1

Subsystem: Lipopolysaccharide Biosynthesis / Recycling